# Pentose phosphate pathway - Desulfomicrobium sp. ZS1
KEGG pathway desu00030
Organism: Desulfomicrobium sp. ZS1 (Prokaryotes > Bacteria > Thermodesulfobacteriota > Desulfomicrobium)
Derived from the reference map by orthology, which does not show that the pathway is active here.
Class: Metabolism > Carbohydrate metabolism

Pentose phosphate pathway (Pentose phosphate cycle) (module M00004, complete in this genome)
(1) beta-D-Glucose 6-phosphate => D-Glucono-1,5-lactone 6-phosphate. beta-D-Glucose 6-phosphate + NADP+ <=> D-Glucono-1,5-lactone 6-phosphate + NADPH + H+ (R02736, EC 1.1.1.363, 1.1.1.49). Catalysed by glucose-6-phosphate 1-dehydrogenase: zwf (NLA06_12025). Alternatively: beta-D-Glucose 6-phosphate + NAD+ <=> D-Glucono-1,5-lactone 6-phosphate + NADH + H+ (R10907, EC 1.1.1.363). Catalysed by glucose-6-phosphate 1-dehydrogenase: zwf.
(2) D-Glucono-1,5-lactone 6-phosphate => 6-Phospho-D-gluconate. D-Glucono-1,5-lactone 6-phosphate + H2O <=> 6-Phospho-D-gluconate (R02035, EC 3.1.1.31). Catalysed by 6-phosphogluconolactonase: pgl (NLA06_07505).
(3) 6-Phospho-D-gluconate => D-Ribulose 5-phosphate. 6-Phospho-D-gluconate + NADP+ <=> D-Ribulose 5-phosphate + CO2 + NADPH + H+ (R01528, EC 1.1.1.44). Catalysed by 6-phosphogluconate dehydrogenase: gnd (NLA06_11100). Alternatively: 6-Phospho-D-gluconate + NAD+ <=> D-Ribulose 5-phosphate + CO2 + NADH + H+ (R10221, EC 1.1.1.343). Catalysed by 6-phosphogluconate dehydrogenase: gnd.
(4) D-Ribulose 5-phosphate <=> D-Xylulose 5-phosphate (R01529, EC 5.1.3.1). Catalysed by ribulose-phosphate 3-epimerase: rpe (NLA06_00945).
(5) From the product of step 3: D-Ribulose 5-phosphate <=> D-Ribose 5-phosphate. D-Ribose 5-phosphate <=> D-Ribulose 5-phosphate (R01056, EC 5.3.1.6). Catalysed by ribose 5-phosphate isomerase B: rpiB (NLA06_09350).
(6) D-Ribose 5-phosphate + D-Xylulose 5-phosphate <=> Sedoheptulose 7-phosphate + D-Glyceraldehyde 3-phosphate. Sedoheptulose 7-phosphate + D-Glyceraldehyde 3-phosphate <=> D-Ribose 5-phosphate + D-Xylulose 5-phosphate (R01641, EC 2.2.1.1). Catalysed by transketolase: tkt (NLA06_09355).
(7) Sedoheptulose 7-phosphate + D-Glyceraldehyde 3-phosphate <=> D-Erythrose 4-phosphate + D-Fructose 6-phosphate (R08575, EC 2.2.1.2). Catalysed by transaldolase: fsa (NLA06_06485).
(8) D-Erythrose 4-phosphate + D-Xylulose 5-phosphate <=> D-Fructose 6-phosphate + D-Glyceraldehyde 3-phosphate. D-Fructose 6-phosphate + D-Glyceraldehyde 3-phosphate <=> D-Erythrose 4-phosphate + D-Xylulose 5-phosphate (R01067, EC 2.2.1.1). Catalysed by transketolase: tkt.
(9) D-Fructose 6-phosphate <=> alpha-D-Glucose 6-phosphate. alpha-D-Glucose 6-phosphate <=> D-Fructose 6-phosphate (R13199, EC 5.3.1.9). Catalysed by glucose-6-phosphate isomerase: pgi (NLA06_14895).
(10) alpha-D-Glucose 6-phosphate <=> beta-D-Glucose 6-phosphate (R02739, EC 5.3.1.9). Catalysed by glucose-6-phosphate isomerase: pgi.

Formaldehyde assimilation, ribulose monophosphate pathway (module M00345, partly present)
(1) D-Ribulose 5-phosphate + Formaldehyde <=> D-arabino-Hex-3-ulose 6-phosphate. Reaction R05338. No gene is listed for this step.
(2) D-arabino-Hex-3-ulose 6-phosphate <=> D-Fructose 6-phosphate. Reaction R05339. No gene is listed for this step.
(3) D-Fructose 6-phosphate => D-Fructose 1,6-bisphosphate. ATP + D-Fructose 6-phosphate <=> ADP + D-Fructose 1,6-bisphosphate (R00756, EC 2.7.1.11). Catalysed by 6-phosphofructokinase 1: NLA06_10235; ATP-dependent phosphofructokinase / diphosphate-dependent phosphofructokinase: NLA06_02405.
(4) D-Fructose 1,6-bisphosphate <=> D-Glyceraldehyde 3-phosphate. D-Fructose 1,6-bisphosphate <=> Glycerone phosphate + D-Glyceraldehyde 3-phosphate (R01068, EC 4.1.2.13). Catalysed by fructose-bisphosphate aldolase, class II: fba (NLA06_00465); fructose-bisphosphate aldolase, class I: NLA06_15480; fructose-bisphosphate aldolase / 2-amino-3,7-dideoxy-D-threo-hept-6-ulosonate synthase: NLA06_14000.

Further reactions
* D-Ribose 5-phosphate <=> 5-Phospho-alpha-D-ribose 1-diphosphate. ATP + D-Ribose 5-phosphate <=> AMP + 5-Phospho-alpha-D-ribose 1-diphosphate (R01049, EC 2.7.6.1). Catalysed by ribose-phosphate pyrophosphokinase: NLA06_03545.
* D-Glyceraldehyde => D-Glycerate. D-Glyceraldehyde + H2O + Oxidized ferredoxin <=> D-Glycerate + H+ + Reduced ferredoxin (R08571, EC 1.2.7.5). Catalysed by aldehyde:ferredoxin oxidoreductase: NLA06_01330, NLA06_02745, NLA06_03875, NLA06_14775, NLA06_16530.
* D-Fructose 6-phosphate <=> D-Fructose 1,6-bisphosphate. Diphosphate + D-Fructose 6-phosphate <=> Orthophosphate + D-Fructose 1,6-bisphosphate (R00764, EC 2.7.1.90). Catalysed by ATP-dependent phosphofructokinase / diphosphate-dependent phosphofructokinase: NLA06_02405.
* D-Fructose 1,6-bisphosphate => D-Fructose 6-phosphate. D-Fructose 1,6-bisphosphate + H2O <=> D-Fructose 6-phosphate + Orthophosphate (R00762, EC 3.1.3.11). Catalysed by fructose-1,6-bisphosphatase II: glpX (NLA06_09360); fructose-1,6-bisphosphatase I: fbp (NLA06_07590).
* alpha-D-Glucose 6-phosphate <=> beta-D-Fructose 6-phosphate (R02740, EC 5.3.1.9). Catalysed by glucose-6-phosphate isomerase: pgi.
* alpha-D-Ribose 1-phosphate <=> D-Ribose 5-phosphate (R01057, EC 5.4.2.2, 5.4.2.7). Catalysed by phosphoglucomutase: pgm (NLA06_03920); phosphopentomutase: NLA06_03385.
* 2-Deoxy-D-ribose 1-phosphate <=> 2-Deoxy-D-ribose 5-phosphate (R02749, EC 5.4.2.7). Catalysed by phosphopentomutase: NLA06_03385.
* 2-Deoxy-D-ribose 5-phosphate <=> D-Glyceraldehyde 3-phosphate. 2-Deoxy-D-ribose 5-phosphate <=> D-Glyceraldehyde 3-phosphate + Acetaldehyde (R01066, EC 4.1.2.4). Catalysed by deoxyribose-phosphate aldolase: deoC (NLA06_03380).
* D-Ribose 1,5-bisphosphate => 5-Phospho-alpha-D-ribose 1-diphosphate. D-Ribose 1,5-bisphosphate + ATP <=> 5-Phospho-alpha-D-ribose 1-diphosphate + ADP (R06836, EC 2.7.4.23). Catalysed by ribose 1,5-bisphosphokinase: phnN (NLA06_04235).

Modules complete in this genome
* Pentose phosphate pathway (Pentose phosphate cycle) (M00004)
* PRPP biosynthesis, ribose-5P => PRPP (M00005)
* Pentose phosphate pathway, oxidative phase, glucose-6P => ribulose-5P (M00006)
* Pentose phosphate pathway, non-oxidative phase, fructose-6P => ribose-5P (M00007)
